KBase model GCF_001652565.1, a genome-scale metabolic model of Shinella sp. HZN7: subsystems with one or two reactions
The model file names no subsystems; reactions are grouped by the subsystem or pathway that their identifiers have in BiGG, VMH, KEGG or MetaCyc, so a group may be only a fragment of its pathway.

Biosynthesis of siderophore group nonribosomal peptides
- H2O + Isochorismate → Pyruvate + 2,3-Dihydroxy-2,3-dihydrobenzoate in the cytosol. Isochorismate pyruvate-hydrolase (EC 3.3.2.1), encoded by shn_RS08505 and shn_RS12200.

Cysteine Metabolism
- H2O + ATP + GTP + Sulfate ⇌ Phosphate + PPi + GDP + H+ + APS in the cytosol. Sulfate adenyltransferase, encoded by shn_RS34135 and shn_RS34130 and shn_RS04895 and shn_RS04900.
- H2S2O3 + O-Acetyl-L-serine + trdrd → Acetate + H+ + Sulfite + L-Cysteine + trdox in the cytosol. O3-acetyl-L-serine:thiosulfate 2-amino-2-carboxyethyltransferase (reducing, L-cysteine-forming) (EC 2.5.1.47, 2.5.1.49), encoded by shn_RS22305.

glycerol-3-phosphate to cytochrome bo oxidase electron transfer
- Glycerol-3-phosphate + Ubiquinone-8 → Glycerone-phosphate + Ubiquinol-8 in the cytosol. sn-glycerol 3-phosphate:ubiquinone-8 oxidoreductase (EC 1.1.5.3, 1.1.99.5), encoded by shn_RS19035.
- Glycerol-3-phosphate + 2-Demethylmenaquinone 8 → Glycerone-phosphate + 2-Demethylmenaquinol 8 in the cytosol. anaerobic glycerol-3-phosphate dehydrogenase (EC 1.1.5.3, 1.1.99.5), encoded by shn_RS19035.

superpathway of (Kdo)2-lipid A biosynthesis
- D-Arabinose5-phosphate ⇌ D-Ribulose5-phosphate in the cytosol. D-arabinose-5-phosphate aldose-ketose-isomerase (EC 5.3.1.13), encoded by shn_RS15320.

(aminomethyl)phosphonate degradation
- H2O + PPi → 2 Phosphate + H+ in the cytosol. diphosphate phosphohydrolase (EC 3.6.1.1), encoded by shn_RS18745.

Taurine and hypotaurine metabolism
- ATP + Acetate ⇌ ADP + Acetylphosphate in the cytosol. ATP:acetate phosphotransferase (EC 2.7.2.1, 2.7.2.15), encoded by shn_RS20500 and shn_RS30020 and shn_RS22090.
- Phosphate + Acetyl-CoA ⇌ CoA + Acetylphosphate in the cytosol. acetyl-CoA:phosphate acetyltransferase (EC 2.3.1.8), encoded by shn_RS22900 and shn_RS17170 and shn_RS22095 and shn_RS20495.

Polycyclic aromatic hydrocarbon degradation
- NADH + O2 + 2 H+ + 1-Hydroxy-2-naphthoate → H2O + NAD + CO2 + 1,2-Naphthalenediol in the cytosol. 1-hydroxy-2-naphthoate,NADH:oxygen oxidoreductase (2-hydroxylating, decarboxylating) (EC 1.14.13.1, 1.14.13.135), encoded by shn_RS09455 and shn_RS12610.

Transport, Vacuolar
- H2O [cytosol] → H2O [extracellular space]. H2Ot5, no gene assigned.
- L-Lysine [cytosol] + H+ [extracellular space] ⇌ L-Lysine [extracellular space] + H+ [cytosol]. L-lysine transport out via proton antiport reversible, encoded by shn_RS22310 and shn_RS11030 and shn_RS01290.

Purine and Pyrimidine Biosynthesis
- S-Dihydroorotate + Menaquinone 8 → Orotate + Menaquinol 8 in the cytosol. dihydroorotic acid (menaquinone-8) (EC 1.3.3.1), encoded by shn_RS00775.

poly(ribitol phosphate) wall teichoic acid biosynthesis I (B. subtilis)
- UDP-N-acetyl-D-mannosamine + Undecaprenyl diphospho N-acetyl-glucosamine ⇌ UDP + N-Acetyl-beta-D-mannosaminyl-1,4-N-acetyl-D- glucosaminyldiphosphoundecaprenol in the cytosol. UDP-N-acetyl-D-mannosamine:N-acetyl-beta-D-glucosaminyldiphosphoundecaprenol beta-1,4-N-acetylmannosaminyltransferase (EC 2.4.1.187), encoded by shn_RS01770 and shn_RS24945.

Cyanoamino acid metabolism
- L-Glutamate + L-3-Cyanoalanine ⇌ H2O + gamma-Glutamyl-beta-cyanoalanine in the cytosol. (5-Glutamyl)-peptide:amino-acid 5-glutamyltransferase (EC 2.3.2.2), encoded by shn_RS06850.

Vitamin B12 metabolism
- 0.5 O2 + H+ + Precorrin 3A ⇌ Precorrin 3B in the cytosol. Precorrin 3A + Oxygen <=> Precorrin 3B, encoded by shn_RS19590.

Butirosin and neomycin biosynthesis
- NADH + FMN + 2 H+ → NAD + FMNH2 in the cytosol. FMNH2:NAD+ oxidoreductase (EC 1.5.1.-, 1.5.1.29, 1.5.1.39), encoded by shn_RS25805.

catechol degradation to beta-ketoadipate
- Muconolactone ⇌ H+ + cis,cis-Muconate in the cytosol. 2,5-Dihydro-5-oxofuran-2-acetate lyase (decyclizing) (EC 5.5.1.1), encoded by shn_RS16860 and shn_RS09875.

superpathway of phospholipid biosynthesis I (bacteria)
- Glycerol-3-phosphate + strcoa → CoA + 1-octadecanoyl-sn-glycerol 3-phosphate in the cytosol. acyl-CoA:sn-glycerol-3-phosphate 1-O-acyltransferase (EC 2.3.1.15), encoded by shn_RS06675 and shn_RS07205.

Peptidoglycan Metabolism
- ATP + NH3 + Undecaprenyl-diphospho-N-acetylmuramoyl-(N-acetylglucosamine)-L-alanyl-D-glutamyl-L-lysyl-D-alanyl-D-alanine → ADP + Phosphate + H+ + Undecaprenyl-diphospho-N-acetylmuramoyl-(N-acetylglucosamine)-L-alanyl-D-glutaminyl-L-lysyl-D-alanyl-D-alanine in the cytosol. Undecaprenyl-diphospho-N-acetylmuramoyl-(N-acetylglucosamine)- (EC 6.3.1.2), encoded by shn_RS08760.

Aminobenzoate degradation
- H2O + Benzamide → NH3 + Benzoate in the cytosol. Acylamide aminohydrolase (EC 3.5.1.4), encoded by shn_RS10805 and shn_RS25135 and shn_RS18480.
- H2O + 4-Nitrophenyl phosphate → Phosphate + PNP in the cytosol. 4-Nitrophenyl phosphate phosphohydrolase (EC 3.1.3.1, 3.1.3.2, 3.1.3.41), encoded by shn_RS01055 and shn_RS09615 and shn_RS06875 and shn_RS06975 and shn_RS15375 and shn_RS28265 and shn_RS26165 and shn_RS05805 and shn_RS10670 and shn_RS20920 and shn_RS04910 and shn_RS04460 and shn_RS21365 and shn_RS34110 and shn_RS12400 and shn_RS10190 and shn_RS34160.

superoxide radicals degradation
- 2 H+ + 2 O2- → O2 + H2O2 in the cytosol. Superoxide:superoxide oxidoreductase (EC 1.15.1.1), encoded by shn_RS05205 or shn_RS06090.

superpathway of chorismate metabolism
- H2O + GTP → Formate + H+ + 7,8-Dihydroneopterin 3'-triphosphate in the cytosol. GTP 7,8-8,9-dihydrolase (EC 3.5.4.16), encoded by shn_RS08385.
- 1-4-Dihydroxy-2-naphthoate + Farnesylfarnesylgeraniol → CO2 + PPi + 2-Demethylmenaquinol 8 in the cytosol. 1,4-dihydroxy-2-naphthoate octaprenyltransferase (EC 2.5.1.74), no gene assigned.

choline-O-sulfate degradation
- H2O + Choline sulfate → Sulfate + H+ + Choline in the cytosol. Choline sulfate sulfohydrolase (EC 3.1.6.6), encoded by shn_RS16710 and shn_RS25355 and shn_RS04940.

Methane metabolism
- D-fructose-1,6-bisphosphate ⇌ Glycerone-phosphate + Glyceraldehyde3-phosphate in the cytosol. D-fructose-1,6-bisphosphate D-glyceraldehyde-3-phosphate-lyase (glycerone-phosphate-forming) (EC 4.1.2.13), encoded by shn_RS24860 or shn_RS26280.

Citric Acid Cycle
- Fumarate + Menaquinol 8 ⇌ Succinate + Menaquinone 8 in the cytosol. fumarate reductase (EC 1.3.99.1), encoded by (shn_RS18660 and shn_RS23390) or (shn_RS18670 and shn_RS18665) or (shn_RS18660 and shn_RS18655 and shn_RS23390).
- Fumarate + 2-Demethylmenaquinol 8 ⇌ Succinate + 2-Demethylmenaquinone 8 in the cytosol. fumarate reductase (EC 1.3.99.1), encoded by (shn_RS18660 and shn_RS23390) or (shn_RS18670 and shn_RS18665) or (shn_RS18655 and shn_RS18660 and shn_RS23390).

Dioxin degradation
- NADH + O2 + 2 H+ + SALC → H2O + NAD + CO2 + Catechol in the cytosol. salicylate,NADH:oxygen oxidoreductase (1-hydroxylating, decarboxylating) (EC 1.14.13.1), encoded by shn_RS09455 and shn_RS12610.

Oxidoreduction of electron transfer metabolites
- NADH [cytosol] + 4.5 H+ [cytosol] + Ubiquinone-8 [cytosol] ⇌ NAD [cytosol] + 3.5 H+ [extracellular space] + Ubiquinol-8 [cytosol]. NADH dehydrogenase (ubiquinone-8 & 3.5 protons) (EC 1.6.5.3), encoded by shn_RS07070 and shn_RS07085 and shn_RS07065 and shn_RS07060 and shn_RS07045 and shn_RS07055 and shn_RS07040 and shn_RS07015 and shn_RS07005 and shn_RS07080 and shn_RS07025 and shn_RS07050 and shn_RS07075 and shn_RS07035 and shn_RS07010.

rubber biosynthesis
- Isopentenyldiphosphate + Farnesyldiphosphate → PPi + H+ + trans,trans,cis-Geranylgeranyl diphosphate in the cytosol. Farnesyl diphosphate:Isopentenyl diphosphate farnesyl cistransferase (EC 2.5.1.-), encoded by shn_RS09360.

Alanine and Aspartate Metabolism
- H2O + FAD + H+ + D-Alanine ⇌ NH3 + Pyruvate + FADH2 in the cytosol. D-Amino acid dehydrogenase (EC 1.4.99.1), encoded by shn_RS32815 and shn_RS03235 and shn_RS15865 and shn_RS19225 and shn_RS25365 and shn_RS28100.

heterolactic fermentation
- NAD + 6-Phospho-D-gluconate ⇌ NADH + CO2 + D-Ribulose5-phosphate in the cytosol. rxn11040 (EC 1.1.1.343, 1.1.1.44), encoded by shn_RS10295.

ATP biosynthesis
- ADP [cytosol] + Phosphate [cytosol] + 4 H+ [extracellular space] ⇌ H2O [cytosol] + ATP [cytosol] + 3 H+ [cytosol]. F(1)-ATPase (EC 3.6.3.14, 7.1.2.2), encoded by shn_RS18550 and shn_RS18555 and shn_RS18545 and shn_RS18560 and shn_RS03820 and shn_RS18540.

Biotin metabolism
- S-Adenosyl-L-methionine + 8-Amino-7-oxononanoate ⇌ 7-8-Diaminononanoate + S-Adenosyl-4-methylthio-2-oxobutanoate in the cytosol. S-Adenosyl-L-methionine:8-amino-7-oxononanoate aminotransferase (EC 2.6.1.62), encoded by shn_RS25045.

adenosylcobalamin biosynthesis II (aerobic)
- S-Adenosyl-L-methionine + UroporphyrinogenIII ⇌ S-Adenosyl-homocysteine + H+ + Precorrin 1 in the cytosol. S-adenosyl-L-methionine:uroporphyrinogen-III C-methyltransferase (EC 2.1.1.107), encoded by shn_RS09645 and shn_RS10430.
- S-Adenosyl-L-methionine + Precorrin 1 ⇌ S-Adenosyl-homocysteine + Precorrin 2 in the cytosol. S-adenosyl-L-methionine:precorrin-1 C-methyltransferase (EC 2.1.1.107), encoded by shn_RS09645 and shn_RS10430.

aerobic respiration I (cytochrome c)
- NADH + H+ + Ubiquinone-8 → NAD + Ubiquinol-8 in the cytosol. dihydronicotinamide adenine dinucleotide-coenzyme Q reductase (EC 1.6.5.2, 1.6.5.3, 1.6.5.9), encoded by shn_RS23310.
- Succinate + Ubiquinone-8 ⇌ Fumarate + Ubiquinol-8 in the cytosol. fumarate reductase complex (i.e. FRD, involved in anaerobic respiration, repressed in aerobic respiration) (EC 1.3.5.1, 1.3.99.1), encoded by (shn_RS18660 and shn_RS23390) or (shn_RS18670 and shn_RS18665) or (shn_RS18655 and shn_RS18660 and shn_RS23390).

acetoin degradation
- NAD + CoA + ACTN ⇌ NADH + Acetyl-CoA + H+ + Acetaldehyde in the cytosol. acetyl-CoA:acetoin O-acetyltransferase (EC 2.3.1.190), encoded by shn_RS32905.

Transport, extracellular
- Phosphate [extracellular space] + 3 Na+ [extracellular space] ⇌ Phosphate [cytosol] + 3 Na+ [cytosol]. phosphate transport in/out via three Na+ symporter (EC 2.A.58.-.-), encoded by shn_RS08680 and shn_RS14580.
- Ca2+ [extracellular space] + H+ [cytosol] → Ca2+ [cytosol] + H+ [extracellular space]. calcium transport in/out via proton antiporter (EC 2.A.19.-.-), no gene assigned.

Phosphonate and phosphinate metabolism
- Pyruvate + Ciliatine ⇌ L-Alanine + Phosphonoacetaldehyde in the cytosol. (2-Aminoethyl)phosphonate:pyruvate aminotransferase (EC 2.6.1.37), encoded by shn_RS14575.

long-chain fatty acid activation
- ATP + CoA + ocdca → PPi + AMP + H+ + strcoa in the cytosol. acyl-coenzyme A ligase (EC 6.2.1.3), encoded by shn_RS23820 and shn_RS02715 and shn_RS26735 and shn_RS00430 and shn_RS24995.
- ATP + CoA + Myristic acid → PPi + AMP + H+ + Myristoyl-CoA in the cytosol. acyl-coenzyme A ligase (EC 6.2.1.3), encoded by shn_RS23820 and shn_RS02715 and shn_RS26735 and shn_RS00430 and shn_RS24995.

Methionine and cysteine metabolism
- Succinate + H+ + Cystathionine ⇌ L-Cysteine + O-Succinyl-L-homoserine in the cytosol. O-Succinyl-L-homoserine succinate-lyase (adding cysteine) (EC 2.5.1.48), encoded by shn_RS24830 and shn_RS21295 and shn_RS29290.

L-valine degradation I
- FADH2 + Methacrylyl-CoA → FAD + H+ + Isobutyryl-CoA in the cytosol. isobutyryl-CoA dehydrogenase (EC 1.3.8.-), encoded by shn_RS32925 and shn_RS33395.

Valine, leucine, and isoleucine metabolism
- NAD + 3-Hydroxyisobutyrate ⇌ NADH + H+ + 3-Oxo-2-methylpropanoate in the cytosol. 3-Hydroxy-2-methylpropanoate:NAD+ oxidoreductase (EC 1.1.1.31), encoded by (shn_RS32790 and shn_RS29410 and shn_RS32675) or (shn_RS00690 and shn_RS12095 and shn_RS16000 and shn_RS32545).

Carbon fixation pathways in prokaryotes
- Fumarate + FADH2 → FAD + Succinate + H+ in the cytosol. Succinate:(acceptor) oxidoreductase (EC 1.3.99.1), encoded by shn_RS18670 or shn_RS18665 or (shn_RS18660 and shn_RS18655 and shn_RS23390).

superpathway of cytosolic glycolysis (plants), pyruvate dehydrogenase and TCA cycle
- NAD + CoA + 2-Oxoglutarate ⇌ NADH + CO2 + Succinyl-CoA in the cytosol. 2-Oxoglutarate dehydrogenase complex (EC 1.2.1.M9, 1.2.4.2, 1.8.1.4), encoded by shn_RS18625 or (shn_RS22410 and shn_RS18595) or shn_RS18620.

Channel-type facilitator
- H+ [extracellular space] + K+ [cytosol] ⇌ H+ [cytosol] + K+ [extracellular space]. potassium transport out via proton antiport (EC 2.A.37.-.-), encoded by (shn_RS31330 and shn_RS07735) or shn_RS09675.

Styrene degradation
- H2O + Acrylamide → NH3 + Acrylate in the cytosol. AMID5 (EC 3.5.1.4), encoded by shn_RS10805 and shn_RS25135 and shn_RS18480.

Inositol Metabolism
- H2O + DKDI → H+ + DKH in the cytosol. rxn03931 (EC 3.7.1.-), encoded by shn_RS17450 and shn_RS05780.

Nucleotide Metabolism
- AMP + Triphosphate ⇌ ADP + PPi in the cytosol. adenylate kinase (Inorganic triphosphate), encoded by shn_RS07610.

superpathway of histidine, purine, and pyrimidine biosynthesis
- S-Dihydroorotate + Ubiquinone-8 → Orotate + Ubiquinol-8 in the cytosol. (S)-dihydroorotate:quinone oxidoreductase (EC 1.3.3.1, 1.3.5.2), encoded by shn_RS00775.

Transport, Outer Membrane Porin
- K+ [extracellular space] ⇌ K+ [cytosol]. Potassium uptake (EC 1.A.1.-.-), encoded by shn_RS10660 and shn_RS31470.

Respiration
- NADP + H+ + Reducedferredoxin ⇌ NADPH + Oxidizedferredoxin in the cytosol. Ferredoxin:NADP+ oxidoreductase (EC 1.18.1.2), encoded by shn_RS09625.

Alternate Carbon
- S-Adenosyl-L-methionine + trans-Aconitate ⇌ S-Adenosyl-homocysteine + (E)-3-(Methoxycarbonyl)pent-2-enedioate in the cytosol. S-adenosyl-L-methionine:(E)-prop-1-ene-1,2,3-tricarboxylate 2'-O-methyltransferase (EC 2.1.1.144), encoded by shn_RS12470.

pentose phosphate pathway (oxidative branch) I
- NADP + D-glucose-6-phosphate ⇌ NADPH + H+ + 6-phospho-D-glucono-1-5-lactone in the cytosol. D-glucose-6-phosphate:NADP+ 1-oxidoreductase (EC 1.1.1.363, 1.1.1.49), encoded by shn_RS01825.

Fatty acid activation
- ATP + CoA + octadecenoate → PPi + AMP + Octadecenoyl-CoA in the cytosol. fatty-acid--CoA ligase (octadecenoate), encoded by shn_RS23820 and shn_RS02715 and shn_RS26735 and shn_RS00430 and shn_RS24995.

Lipids
- 12 NADPH + Acetyl-CoA + 17 H+ + 6 Malonyl-CoA → 5 H2O + 12 NADP + 7 CoA + 6 CO2 + Myristic acid in the cytosol. b-ketoacyl synthetase (n-C14:0), no gene assigned.

Fatty acid synthesis
- 15 NADPH + Acetyl-CoA + 22 H+ + 8 Malonyl-CoA → 7 H2O + 15 NADP + 9 CoA + 8 CO2 + octadecenoate in the cytosol. b-ketoacyl synthetase (n-C18:1), no gene assigned.

Lipid A-core biosynthesis (E. coli K-12)
- 3 H+ + kdo2-lipid a + ADP-L-glycero-D-manno-heptose → ADP + heptosyl-kdo2-lipidA in the cytosol. heptosyltransferase I (LPS core synthesis) (EC 2.4.-.-), no gene assigned.
- ADP-L-glycero-D-manno-heptose + heptosyl-kdo2-lipidA → ADP + heptosyl-heptosyl-kdo2-lipidA in the cytosol. heptosyltransferase II (LPS core synthesis) (EC 2.-.-.-), no gene assigned.

L-lysine biosynthesis I
- Pyruvate + L-Aspartate4-semialdehyde → 2 H2O + H+ + Dihydrodipicolinate in the cytosol. L-Aspartate-4-semialdehyde hydro-lyase (adding pyruvate and cyclizing) (EC 4.2.1.52), no gene assigned.

Teichoic acid biosynthesis
- Isopentenyldiphosphate + all-trans-Hexaprenyl diphosphate → PPi + H+ + all-trans-Heptaprenyl diphosphate in the cytosol. trans-hexaprenyltranstransferase (EC 2.5.1.-, 2.5.1.30), no gene assigned.

Toluene degradation
- H2O + NADP + p-Hydroxybenzaldehyde → NADPH + 2 H+ + 4-Hydroxybenzoate in the cytosol. 4-Hydroxybenzaldehyde:NADP+ oxidoreductase (EC 1.2.1.7), no gene assigned.

Threonine and Lysine Metabolism
- NADPH + NH3 + 2 H+ + tetrahydrodipicolinate → NADP + meso-2,6-Diaminopimelate in the cytosol. diaminopimelate dehydrogenase, no gene assigned.